Pathway: Fatty acid biosynthesis - Bifidobacterium thermophilum
KEGG pathway btp00061
Organism: Bifidobacterium thermophilum (Prokaryotes > Bacteria > Actinomycetota > Bifidobacterium)
Genes are placed on KEGG's reference pathway by orthology. The organism may not use every step.
Class: Metabolism > Lipid metabolism

## Fatty acid biosynthesis, elongation (module M00083, complete in this genome)
Step 1: Acetyl-[acyl-carrier protein] + Malonyl-[acyl-carrier protein] => Acetoacetyl-[acp]. Acetyl-[acyl-carrier protein] + Malonyl-[acyl-carrier protein] <=> Acetoacetyl-[acp] + CO2 + Acyl-carrier protein (R04355, EC 2.3.1.-). Catalysed by fatty acid synthase, bacteria type: D805_1518.
Step 2: Acetoacetyl-[acp] <=> (3R)-3-Hydroxybutanoyl-[acyl-carrier protein]. (3R)-3-Hydroxybutanoyl-[acyl-carrier protein] + NADP+ <=> Acetoacetyl-[acp] + NADPH + H+ (R04533, EC 2.3.1.-). Catalysed by fatty acid synthase, bacteria type: D805_1518.
Step 3: (3R)-3-Hydroxybutanoyl-[acyl-carrier protein] <=> But-2-enoyl-[acyl-carrier protein]. (3R)-3-Hydroxybutanoyl-[acyl-carrier protein] <=> But-2-enoyl-[acyl-carrier protein] + H2O (R04428, EC 2.3.1.-). Catalysed by fatty acid synthase, bacteria type: D805_1518.
Step 4: But-2-enoyl-[acyl-carrier protein] <=> Butyryl-[acp]. Butyryl-[acp] + NAD+ <=> But-2-enoyl-[acyl-carrier protein] + NADH + H+ (R04429, EC 2.3.1.-). Catalysed by fatty acid synthase, bacteria type: D805_1518.
Step 5: Butyryl-[acp] + Malonyl-[acyl-carrier protein] => 3-Oxohexanoyl-[acp]. Butyryl-[acp] + Malonyl-[acyl-carrier protein] <=> 3-Oxohexanoyl-[acp] + CO2 + Acyl-carrier protein (R04952, EC 2.3.1.-). Catalysed by fatty acid synthase, bacteria type: D805_1518.
Step 6: 3-Oxohexanoyl-[acp] <=> (3R)-3-Hydroxyhexanoyl-[acyl-carrier protein]. (3R)-3-Hydroxyhexanoyl-[acyl-carrier protein] + NADP+ <=> 3-Oxohexanoyl-[acp] + NADPH + H+ (R04953, EC 2.3.1.-). Catalysed by fatty acid synthase, bacteria type: D805_1518.
Step 7: (3R)-3-Hydroxyhexanoyl-[acyl-carrier protein] <=> trans-Hex-2-enoyl-[acp]. (3R)-3-Hydroxyhexanoyl-[acyl-carrier protein] <=> trans-Hex-2-enoyl-[acp] + H2O (R04954, EC 2.3.1.-). Catalysed by fatty acid synthase, bacteria type: D805_1518.
Step 8: trans-Hex-2-enoyl-[acp] <=> Hexanoyl-[acp]. Hexanoyl-[acp] + NAD+ <=> trans-Hex-2-enoyl-[acp] + NADH + H+ (R04955, EC 2.3.1.-). Catalysed by fatty acid synthase, bacteria type: D805_1518.
Step 9: Hexanoyl-[acp] + Malonyl-[acyl-carrier protein] => 3-Oxooctanoyl-[acp]. Hexanoyl-[acp] + Malonyl-[acyl-carrier protein] <=> 3-Oxooctanoyl-[acp] + CO2 + Acyl-carrier protein (R04957, EC 2.3.1.-). Catalysed by fatty acid synthase, bacteria type: D805_1518.
Step 10: 3-Oxooctanoyl-[acp] <=> (3R)-3-Hydroxyoctanoyl-[acyl-carrier protein]. (3R)-3-Hydroxyoctanoyl-[acyl-carrier protein] + NADP+ <=> 3-Oxooctanoyl-[acp] + NADPH + H+ (R04536, EC 2.3.1.-). Catalysed by fatty acid synthase, bacteria type: D805_1518.
Step 11: (3R)-3-Hydroxyoctanoyl-[acyl-carrier protein] <=> trans-Oct-2-enoyl-[acp]. (3R)-3-Hydroxyoctanoyl-[acyl-carrier protein] <=> trans-Oct-2-enoyl-[acp] + H2O (R04537, EC 2.3.1.-). Catalysed by fatty acid synthase, bacteria type: D805_1518.
Step 12: trans-Oct-2-enoyl-[acp] <=> Octanoyl-[acp]. Octanoyl-[acp] + NAD+ <=> trans-Oct-2-enoyl-[acp] + NADH + H+ (R04958, EC 2.3.1.-). Catalysed by fatty acid synthase, bacteria type: D805_1518.
Step 13: Octanoyl-[acp] + Malonyl-[acyl-carrier protein] => 3-Oxodecanoyl-[acp]. Octanoyl-[acp] + Malonyl-[acyl-carrier protein] <=> 3-Oxodecanoyl-[acp] + CO2 + Acyl-carrier protein (R04960, EC 2.3.1.-). Catalysed by fatty acid synthase, bacteria type: D805_1518.
Step 14: 3-Oxodecanoyl-[acp] <=> (3R)-3-Hydroxydecanoyl-[acyl-carrier protein]. (3R)-3-Hydroxydecanoyl-[acyl-carrier protein] + NADP+ <=> 3-Oxodecanoyl-[acp] + NADPH (R04534, EC 2.3.1.-). Catalysed by fatty acid synthase, bacteria type: D805_1518.
Step 15: (3R)-3-Hydroxydecanoyl-[acyl-carrier protein] <=> trans-Dec-2-enoyl-[acp]. (3R)-3-Hydroxydecanoyl-[acyl-carrier protein] <=> trans-Dec-2-enoyl-[acp] + H2O (R04535, EC 2.3.1.-). Catalysed by fatty acid synthase, bacteria type: D805_1518.
Step 16: trans-Dec-2-enoyl-[acp] <=> Decanoyl-[acp]. Decanoyl-[acp] + NAD+ <=> trans-Dec-2-enoyl-[acp] + NADH + H+ (R04961, EC 2.3.1.-). Catalysed by fatty acid synthase, bacteria type: D805_1518.
Step 17: Decanoyl-[acp] + Malonyl-[acyl-carrier protein] => 3-Oxododecanoyl-[acp]. Decanoyl-[acp] + Malonyl-[acyl-carrier protein] <=> 3-Oxododecanoyl-[acp] + CO2 + Acyl-carrier protein (R04963, EC 2.3.1.-). Catalysed by fatty acid synthase, bacteria type: D805_1518.
Step 18: 3-Oxododecanoyl-[acp] <=> (3R)-3-Hydroxydodecanoyl-[acyl-carrier protein]. (3R)-3-Hydroxydodecanoyl-[acyl-carrier protein] + NADP+ <=> 3-Oxododecanoyl-[acp] + NADPH + H+ (R04964, EC 2.3.1.-). Catalysed by fatty acid synthase, bacteria type: D805_1518.
Step 19: (3R)-3-Hydroxydodecanoyl-[acyl-carrier protein] <=> trans-Dodec-2-enoyl-[acp]. (3R)-3-Hydroxydodecanoyl-[acyl-carrier protein] <=> trans-Dodec-2-enoyl-[acp] + H2O (R04965, EC 2.3.1.-). Catalysed by fatty acid synthase, bacteria type: D805_1518.
Step 20: trans-Dodec-2-enoyl-[acp] <=> Dodecanoyl-[acyl-carrier protein]. Dodecanoyl-[acyl-carrier protein] + NAD+ <=> trans-Dodec-2-enoyl-[acp] + NADH + H+ (R04724, EC 2.3.1.-). Catalysed by fatty acid synthase, bacteria type: D805_1518.
Step 21: Dodecanoyl-[acyl-carrier protein] + Malonyl-[acyl-carrier protein] => 3-Oxotetradecanoyl-[acp]. Dodecanoyl-[acyl-carrier protein] + Malonyl-[acyl-carrier protein] <=> 3-Oxotetradecanoyl-[acp] + CO2 + Acyl-carrier protein (R04726, EC 2.3.1.-). Catalysed by fatty acid synthase, bacteria type: D805_1518.
Step 22: 3-Oxotetradecanoyl-[acp] <=> (3R)-3-Hydroxytetradecanoyl-[acyl-carrier protein]. (3R)-3-Hydroxytetradecanoyl-[acyl-carrier protein] + NADP+ <=> 3-Oxotetradecanoyl-[acp] + NADPH + H+ (R04566, EC 2.3.1.-). Catalysed by fatty acid synthase, bacteria type: D805_1518.
Step 23: (3R)-3-Hydroxytetradecanoyl-[acyl-carrier protein] <=> trans-Tetradec-2-enoyl-[acp]. (3R)-3-Hydroxytetradecanoyl-[acyl-carrier protein] <=> trans-Tetradec-2-enoyl-[acp] + H2O (R04568, EC 2.3.1.-). Catalysed by fatty acid synthase, bacteria type: D805_1518.
Step 24: trans-Tetradec-2-enoyl-[acp] <=> Tetradecanoyl-[acp]. Tetradecanoyl-[acp] + NAD+ <=> trans-Tetradec-2-enoyl-[acp] + NADH + H+ (R04966, EC 2.3.1.-). Catalysed by fatty acid synthase, bacteria type: D805_1518.
Step 25: Tetradecanoyl-[acp] + Malonyl-[acyl-carrier protein] => 3-Oxohexadecanoyl-[acp]. Tetradecanoyl-[acp] + Malonyl-[acyl-carrier protein] <=> 3-Oxohexadecanoyl-[acp] + CO2 + Acyl-carrier protein (R04968, EC 2.3.1.-). Catalysed by fatty acid synthase, bacteria type: D805_1518.
Step 26: 3-Oxohexadecanoyl-[acp] <=> (3R)-3-Hydroxypalmitoyl-[acyl-carrier protein]. (3R)-3-Hydroxypalmitoyl-[acyl-carrier protein] + NADP+ <=> 3-Oxohexadecanoyl-[acp] + NADPH + H+ (R04543, EC 2.3.1.-). Catalysed by fatty acid synthase, bacteria type: D805_1518.
Step 27: (3R)-3-Hydroxypalmitoyl-[acyl-carrier protein] <=> trans-Hexadec-2-enoyl-[acp]. (3R)-3-Hydroxypalmitoyl-[acyl-carrier protein] <=> trans-Hexadec-2-enoyl-[acp] + H2O (R04544, EC 2.3.1.-). Catalysed by fatty acid synthase, bacteria type: D805_1518.
Step 28: trans-Hexadec-2-enoyl-[acp] <=> Hexadecanoyl-[acp]. Hexadecanoyl-[acp] + NAD+ <=> trans-Hexadec-2-enoyl-[acp] + NADH + H+ (R04969, EC 2.3.1.-). Catalysed by fatty acid synthase, bacteria type: D805_1518.

## Fatty acid biosynthesis, initiation (module M00082, partly present)
Step 1: Acetyl-CoA <=> Malonyl-CoA. ATP + Acetyl-CoA + HCO3- <=> ADP + Orthophosphate + Malonyl-CoA (R00742, EC 6.4.1.2). Catalysed by acetyl-CoA/propionyl-CoA/long-chain acyl-CoA carboxylase, biotin carboxylase, biotin carboxyl carrier protein: D805_1223, D805_1520.
Step 2: Malonyl-CoA => Malonyl-[acyl-carrier protein]. Malonyl-CoA + Acyl-carrier protein <=> CoA + Malonyl-[acyl-carrier protein] (R01626, EC 2.3.1.-). Catalysed by fatty acid synthase, bacteria type: D805_1518.
Step 3: From the substrate of step 1: Acetyl-CoA => Acetyl-[acyl-carrier protein]. Acetyl-CoA + Acyl-carrier protein <=> CoA + Acetyl-[acyl-carrier protein] (R01624, EC 2.3.1.-). Catalysed by fatty acid synthase, bacteria type: D805_1518.
Step 4: Acetyl-[acyl-carrier protein] + Malonyl-[acyl-carrier protein] => Acetoacetyl-[acp]. Reaction R04355 (D805_1518), as in step 1 of module M00083.

## Further reactions
- Hexadecanoic acid => Palmitoyl-CoA. ATP + Hexadecanoic acid + CoA <=> AMP + Palmitoyl-CoA + Diphosphate (R01280, EC 6.2.1.3). Catalysed by long-chain-fatty-acid---CoA ligase: D805_0984, D805_1009, D805_1107.
- Hexadecanoyl-[acp] + Malonyl-[acyl-carrier protein] => 3-Oxostearoyl-[acp]. Hexadecanoyl-[acp] + Malonyl-[acyl-carrier protein] <=> 3-Oxostearoyl-[acp] + Acyl-carrier protein + CO2 (R07762, EC 2.3.1.-). Catalysed by fatty acid synthase, bacteria type: D805_1518.
- 3-Oxostearoyl-[acp] <=> (3R)-3-Hydroxyoctadecanoyl-[acyl-carrier protein]. 3-Oxostearoyl-[acp] + NADPH + H+ <=> (3R)-3-Hydroxyoctadecanoyl-[acyl-carrier protein] + NADP+ (R07763, EC 2.3.1.-). Catalysed by fatty acid synthase, bacteria type: D805_1518.
- (3R)-3-Hydroxyoctadecanoyl-[acyl-carrier protein] <=> (2E)-Octadecenoyl-[acp]. (3R)-3-Hydroxyoctadecanoyl-[acyl-carrier protein] <=> (2E)-Octadecenoyl-[acp] + H2O (R07764, EC 2.3.1.-). Catalysed by fatty acid synthase, bacteria type: D805_1518.
- (2E)-Octadecenoyl-[acp] <=> Octadecanoyl-[acyl-carrier protein]. (2E)-Octadecenoyl-[acp] + NADH + H+ <=> Octadecanoyl-[acyl-carrier protein] + NAD+ (R07765, EC 2.3.1.-). Catalysed by fatty acid synthase, bacteria type: D805_1518.
- Hexadecanoyl-[acp] => Palmitoyl-CoA. Hexadecanoyl-[acp] + CoA <=> Palmitoyl-CoA + Acyl-carrier protein (R10700, EC 2.3.1.-). Catalysed by fatty acid synthase, bacteria type: D805_1518.
- Long-chain fatty acid => Long-chain acyl-CoA. ATP + Long-chain fatty acid + CoA <=> AMP + Diphosphate + Long-chain acyl-CoA (R00390, EC 6.2.1.3). Catalysed by long-chain-fatty-acid---CoA ligase: D805_0984, D805_1009, D805_1107.
- Malonyl-CoA + Acetyl-CoA => Long-chain acyl-CoA. Acetyl-CoA + n Malonyl-CoA + n NADPH + n NADH + 2n H+ <=> Long-chain acyl-CoA + n CoA + n CO2 + n NADP+ + n NAD+ + n H2O (R12328, EC 2.3.1.-). Catalysed by fatty acid synthase, bacteria type: D805_1518.

## Modules complete in this genome
- beta-Oxidation, acyl-CoA synthesis (M00086)
- Fatty acid biosynthesis, elongation (M00083)
